# Styrene degradation - Pyrococcus sp. ST04
KEGG pathway pys00643
Organism: Pyrococcus sp. ST04 (Prokaryotes > Archaea > Methanobacteriota > Pyrococcus)
Genes are placed on KEGG's reference pathway by orthology. The organism may not use every step.
Class: Metabolism > Xenobiotics biodegradation and metabolism

[Reactions]
- Acrylamide => Acrylic acid. Acrylic acid + Ammonia <=> Acrylamide + H2O (R05551, EC 3.5.1.4). Catalysed by amidase: Py04_0779.
- 2-Phenylacetamide => Phenylacetic acid. 2-Phenylacetamide + H2O <=> Phenylacetic acid + Ammonia (R02540, EC 3.5.1.4). Catalysed by amidase: Py04_0779.
